One subsystem of EMBL GEMs Microbacterium ketosireducens DSM 12510, a genome-scale metabolic model of Microbacterium ketosireducens DSM 12510: 33 reactions and 1 gene.
The model file names no subsystems; reactions are grouped by the subsystem or pathway that their identifiers have in BiGG, VMH, KEGG or MetaCyc, so a group may be only a fragment of its pathway.

1. 3 hydroxyphenylacetic acid transport via diffusion extracellular to periplasm
   3 Hydroxyphenylacetic acid [extracellular space] <-> 3 Hydroxyphenylacetic acid [periplasm]
   Genes: WP_045277182.1

2. LalaDgluMdapDala (pentapeptide) transport via diffusion (extracellular to periplasm)
   L-alanine-D-glutamate-meso-2,6-diaminoheptanedioate-D-alanine [extracellular space] <-> L-alanine-D-glutamate-meso-2,6-diaminoheptanedioate-D-alanine [periplasm]

3. 5-Dehydro-D-gluconate transport via diffusion (extracellular to periplasm)
   5-Dehydro-D-gluconate [extracellular space] <-> 5-Dehydro-D-gluconate [periplasm]

4. Adenine transport via diffusion (extracellular to periplasm)
   Adenine [extracellular space] <-> Adenine [periplasm]

5. Allantoin transport via diffusion (extracellular to periplasm)
   Allantoin [extracellular space] <-> Allantoin [periplasm]

6. GlcNAc-anhMurNAc transport via diffusion (extracellular to periplasm)
   N-Acetyl-D-glucosamine(anhydrous)N-Acetylmuramic acid [extracellular space] <-> N-Acetyl-D-glucosamine(anhydrous)N-Acetylmuramic acid [periplasm]

7. L-aspartate transport via diffusion (extracellular to periplasm)
   L-Aspartate [extracellular space] <-> L-Aspartate [periplasm]

8. Calcium (Ca+2) transport via diffusion (extracellular to periplasm), EC 3.6.3.8
   Calcium [extracellular space] <-> Calcium [periplasm]

9. L-Cysteinylglycine transport via diffusion (extracellular to periplasm)
   Cys-Gly [extracellular space] <-> Cys-Gly [periplasm]

10. Citrate transport via diffusion (extracellular to periplasm)
   Citrate [extracellular space] <-> Citrate [periplasm]

11. Cobalt (Co+2) transport via diffusion (extracellular to periplasm)
   Co2+ [extracellular space] <-> Co2+ [periplasm]

12. D-arabinose transport via diffusion (extracellular to periplasm)
   D Arabinose [extracellular space] <-> D Arabinose [periplasm]
   Genes: WP_045277182.1

13. Decanoate transport via diffusion (extracellular to periplasm)
   Decanoate (n-C10:0) [extracellular space] <-> Decanoate (n-C10:0) [periplasm]

14. H2O transport via diffusion (extracellular to periplasm)
   H2O [extracellular space] <-> H2O [periplasm]
   Genes: none (spontaneous)

15. Hypoxanthine transport via diffusion (extracellular to periplasm)
   Hypoxanthine [extracellular space] <-> Hypoxanthine [periplasm]

16. Citrate transport via diffusion extracellular to periplasm
   Isocitrate [extracellular space] <-> Isocitrate [periplasm]

17. L-idonate transport via diffusion (extracellular to periplasm)
   L-Idonate [extracellular space] <-> L-Idonate [periplasm]

18. L-leucine transport via diffusion (extracellular to periplasm)
   L-Leucine [extracellular space] <-> L-Leucine [periplasm]

19. L-lysine transport via diffusion (extracellular to periplasm)
   L-Lysine [extracellular space] <-> L-Lysine [periplasm]

20. Malate transport via diffusion (extracellular to periplasm)
   L-Malate [extracellular space] <-> L-Malate [periplasm]

21. Ammonia transport via diffusion (extracellular to periplasm)
   Ammonium [extracellular space] <-> Ammonium [periplasm]
   Genes: none (spontaneous)

22. Octanoate transport via diffusion (extracellular to periplasm)
   Octanoate (n-C8:0) [extracellular space] <-> Octanoate (n-C8:0) [periplasm]

23. L-Prolinylglycine transport via diffusion (extracellular to periplasm)
   L-Prolinylglycine [extracellular space] <-> L-Prolinylglycine [periplasm]

24. L-proline transport via diffusion (extracellular to periplasm)
   L-Proline [extracellular space] <-> L-Proline [periplasm]

25. Putrescine transport via diffusion (extracellular to periplasm)
   Putrescine [extracellular space] <-> Putrescine [periplasm]

26. Raffinose transport transport via diffusion extracellular to periplasm
   Raffinose [extracellular space] <-> Raffinose [periplasm]
   Genes: WP_045277182.1

27. Ribose transport via diffusion (extracellular to periplasm)
   D-Ribose [extracellular space] <-> D-Ribose [periplasm]

28. L-serine transport via diffusion (extracellular to periplasm)
   L-Serine [extracellular space] <-> L-Serine [periplasm]

29. Shikimate transport via diffusion (extracellular to periplasm)
   Shikimate [extracellular space] <-> Shikimate [periplasm]

30. Succinate transport via diffusion (extracellular to periplasm)
   Succinate [extracellular space] <-> Succinate [periplasm]

31. UMP transport via diffusion (extracellular to periplasm)
   UMP [extracellular space] <-> UMP [periplasm]

32. Uracil transport via diffusion (extracellular to periplasm)
   Uracil [extracellular space] <-> Uracil [periplasm]

33. Urea transport via diffusion (extracellular to periplasm)
   Urea [extracellular space] <-> Urea [periplasm]

Subsystem: Transport, Outer Membrane Porin